Folate metabolism in Akkermansia muciniphila YL44
Subsystem of AGORA2 Akkermansia muciniphila YL44, a genome-scale metabolic model of Akkermansia muciniphila YL44, version 2.01. It holds 22 reactions and 17 genes.

1. 4-amino-4-deoxychorismate synthase, EC 2.6.1.85
   chorismate + L-glutamine => 4-amino-4-deoxychorismate + L-glutamate  (cytosol)
   Genes: Akkermansia_muciniphila_YL44__.RAST.CDS.1260 or Akkermansia_muciniphila_YL44__.RAST.CDS.730 or Akkermansia_muciniphila_YL44__.RAST.CDS.1259

2. 4-aminobenzoate synthase, EC 4.1.3.38
   4-amino-4-deoxychorismate => 4-Aminobenzoate + H+ + Pyruvate  (cytosol)
   Genes: Akkermansia_muciniphila_YL44__.RAST.CDS.1258

3. dihydropteroate synthase, EC 2.5.1.15
   2-Amino-4-hydroxy-6-hydroxymethyl-7,8-dihydropteridine + 4-Aminobenzoate => Dihydropteroate + H2O  (cytosol)
   Genes: Akkermansia_muciniphila_YL44__.RAST.CDS.551

4. dihydrofolate synthase, EC 6.3.2.12
   ATP + Dihydropteroate + L-glutamate => ADP + 7,8-Dihydrofolate + H+ + phosphate  (cytosol)
   Genes: Akkermansia_muciniphila_YL44__.RAST.CDS.34 and Akkermansia_muciniphila_YL44__.RAST.CDS.34

5. dihydrofolate reductase, EC 1.5.1.3
   7,8-Dihydrofolate + NADP+ <=> Folate + NADPH  (cytosol)
   Genes: Akkermansia_muciniphila_YL44__.RAST.CDS.1456 or Akkermansia_muciniphila_YL44__.RAST.CDS.1346

6. Dihydrofolate Reductase, EC 1.5.1.3
   7,8-Dihydrofolate + H+ + NADPH <=> NADP+ + 5,6,7,8-Tetrahydrofolate  (cytosol)
   Genes: Akkermansia_muciniphila_YL44__.RAST.CDS.1456 or Akkermansia_muciniphila_YL44__.RAST.CDS.1346

7. TetrahydrofolateL-glutamate gamma-ligase (ADP-forming), EC 6.3.2.17
   ATP + L-glutamate + 5,6,7,8-Tetrahydrofolate => ADP + H+ + phosphate + Tetrahydrofolyl-[Glu](2)  (cytosol)
   Genes: Akkermansia_muciniphila_YL44__.RAST.CDS.34 and Akkermansia_muciniphila_YL44__.RAST.CDS.34

8. Formate-Tetrahydrofolate Ligase, EC 6.3.2.17
   ATP + Formate + 5,6,7,8-Tetrahydrofolate => 10-Formyltetrahydrofolate + ADP + phosphate  (cytosol)
   Genes: Akkermansia_muciniphila_YL44__.RAST.CDS.1159

9. Folylpolyglutamate Synthetase (10Fthf), EC 6.3.2.17
   10-Formyltetrahydrofolate + ATP + 4 L-glutamate => 10-formyltetrahydrofolate-[Glu](5) + ADP + 3 H2O + H+ + phosphate  (cytosol)
   Genes: Akkermansia_muciniphila_YL44__.RAST.CDS.34 and Akkermansia_muciniphila_YL44__.RAST.CDS.34

10. Methenyltetrahydrofolate Cyclohydrolase, EC 3.5.4.9
   H2O + 5,10-Methenyltetrahydrofolate <=> 10-Formyltetrahydrofolate + H+  (cytosol)
   Genes: Akkermansia_muciniphila_YL44__.RAST.CDS.1159 or (Akkermansia_muciniphila_YL44__.RAST.CDS.859 and Akkermansia_muciniphila_YL44__.RAST.CDS.859)

11. dihydropteroate synthase, EC 2.5.1.15
   2-Amino-4-hydroxy-6-hydroxymethyl-7,8-dihydropteridine diphosphate + 4-Aminobenzoate => Dihydropteroate + Diphosphate  (cytosol)
   Genes: Akkermansia_muciniphila_YL44__.RAST.CDS.551

12. alkaline phosphatase (Dihydroneopterin), EC 3.1.3.1
   7,8-dihydroneopterin 3-triphosphate(4-) + 3 H2O => Dihydroneopterin + 2 H+ + 3 phosphate  (cytosol)
   Genes: Akkermansia_muciniphila_YL44__.RAST.CDS.2672

13. dihydroneopterin aldolase, EC 4.1.2.25
   Dihydroneopterin => 2-Amino-4-hydroxy-6-hydroxymethyl-7,8-dihydropteridine + glycolaldehyde  (cytosol)

14. 2-amino-4-hydroxy-6-hydroxymethyldihydropteridine diphosphokinase, EC 2.7.6.3
   2-Amino-4-hydroxy-6-hydroxymethyl-7,8-dihydropteridine + ATP => 2-Amino-4-hydroxy-6-hydroxymethyl-7,8-dihydropteridine diphosphate + AMP + H+  (cytosol)
   Genes: Akkermansia_muciniphila_YL44__.RAST.CDS.1895

15. Meso-diaminopimelate D-dehydrogenase, EC 1.4.1.16
   meso-2,6-Diaminoheptanedioate + H2O + NADP+ <=> H+ + L-2-Amino-6-oxopimelate + NADPH + Ammonium  (cytosol)
   Genes: Akkermansia_muciniphila_YL44__.RAST.CDS.2271

16. 5-Formethyltetrahydrofolate Cyclo-Ligase, EC 6.3.3.2
   5-formyltetrahydrofolate(2-) + ATP => ADP + 5,10-Methenyltetrahydrofolate + phosphate  (cytosol)
   Genes: Akkermansia_muciniphila_YL44__.RAST.CDS.1046

17. Methylenetetrahydrofolate Dehydrogenase (NADP), EC 1.5.1.5
   5,10-Methylenetetrahydrofolate + NADP+ <=> 5,10-Methenyltetrahydrofolate + NADPH  (cytosol)
   Genes: Akkermansia_muciniphila_YL44__.RAST.CDS.859 and Akkermansia_muciniphila_YL44__.RAST.CDS.859

18. methylenetetrahydrofolate reductase NADPH2, EC 1.5.1.20
   5-Methyltetrahydrofolate + NADP+ <=> 2 H+ + 5,10-Methylenetetrahydrofolate + NADPH  (cytosol)
   Genes: Akkermansia_muciniphila_YL44__.RAST.CDS.2266 or Akkermansia_muciniphila_YL44__.RAST.CDS.188

19. GTP 7, 8-8, 9-Dihydrolase, EC 3.5.4.16
   GTP + H2O => Formamidopyrimidine nucleoside triphosphate  (cytosol)
   Genes: Akkermansia_muciniphila_YL44__.RAST.CDS.1707

20. Formamidopyrimidine Nucleoside Triphosphate 7, 8-8, 9-Dihydrolase, EC 3.5.4.16
   Formamidopyrimidine nucleoside triphosphate + H2O => 2,5-Diaminopyrimidine nucleoside triphosphate + Formate + H+  (cytosol)
   Genes: Akkermansia_muciniphila_YL44__.RAST.CDS.1707

21. GTP 7, 8-8, 9-Dihydrolase, EC 3.5.4.16
   2,5-Diaminopyrimidine nucleoside triphosphate => 2,5-Diamino-6-(5-triphosphoryl-3,4-trihydroxy-2-oxopentyl)- amino-4-oxopyrimidine  (cytosol)
   Genes: Akkermansia_muciniphila_YL44__.RAST.CDS.1707

22. 2-Amino-4-Hydroxy-6- (Erythro-1, 2, 3-Trihydroxypropyl) Dihydropteridine Triphosphate 7, 8-8, 9-Dihydrolase, EC 3.5.4.16
   7,8-dihydroneopterin 3-triphosphate(4-) + H2O => 2,5-Diamino-6-(5-triphosphoryl-3,4-trihydroxy-2-oxopentyl)- amino-4-oxopyrimidine  (cytosol)
   Genes: Akkermansia_muciniphila_YL44__.RAST.CDS.1707

Genes: Akkermansia_muciniphila_YL44__.RAST.CDS.1258, Akkermansia_muciniphila_YL44__.RAST.CDS.1260, Akkermansia_muciniphila_YL44__.RAST.CDS.730, Akkermansia_muciniphila_YL44__.RAST.CDS.1259, Akkermansia_muciniphila_YL44__.RAST.CDS.2672, Akkermansia_muciniphila_YL44__.RAST.CDS.2271, Akkermansia_muciniphila_YL44__.RAST.CDS.1456, Akkermansia_muciniphila_YL44__.RAST.CDS.1346, Akkermansia_muciniphila_YL44__.RAST.CDS.34, Akkermansia_muciniphila_YL44__.RAST.CDS.551, Akkermansia_muciniphila_YL44__.RAST.CDS.1046, Akkermansia_muciniphila_YL44__.RAST.CDS.1159, Akkermansia_muciniphila_YL44__.RAST.CDS.1895, Akkermansia_muciniphila_YL44__.RAST.CDS.2266, Akkermansia_muciniphila_YL44__.RAST.CDS.188, Akkermansia_muciniphila_YL44__.RAST.CDS.859, Akkermansia_muciniphila_YL44__.RAST.CDS.1707